Organism: Candidatus Paraburkholderia kirkii UZHbot1. Proteins placed by automatic annotation (unreviewed entries).

Sub-pathway: pyridoxine 5'-phosphate from D-erythrose 4-phosphate
Step 3 of 5: phosphoserine transaminase (EC 2.6.1.52). Genes: serC (BKIR_c7_1491, G4MGY6)
  4-(phosphooxy)-L-threonine + 2-oxoglutarate = (R)-3-hydroxy-2-oxo-4-phosphooxybutanoate + L-glutamate [RHEA:16573]
  O-phospho-L-serine + 2-oxoglutarate = 3-phosphooxypyruvate + L-glutamate [RHEA:14329]
Step 4 of 5: 4-hydroxythreonine-4-phosphate dehydrogenase (EC 1.1.1.262). Genes: pdxA (BKIR_c16_1940, G4M7B9)
  4-(phosphooxy)-L-threonine + NAD(+) = 3-amino-2-oxopropyl phosphate + CO2 + NADH [RHEA:32275]
Step 5 of 5: pyridoxine 5'-phosphate synthase (EC 2.6.99.2). Genes: pdxJ (BKIR_c49_6062, G4ME52)
  3-amino-2-oxopropyl phosphate + 1-deoxy-D-xylulose 5-phosphate = pyridoxine 5'-phosphate + phosphate + 2 H2O + H(+) [RHEA:15265]

Pathway: pyridoxine 5'-phosphate biosynthesis (cofactor biosynthesis) in Candidatus Paraburkholderia kirkii UZHbot1.
